Coenzyme A biosynthesis in Thalassolituus oleivorans MIL-1

Class: Cofactor biosynthesis. Proteins placed by automatic annotation (unreviewed entries).

Sub-pathway: CoA from (R)-pantothenate
Step 1 of 5: pantothenate kinase (EC 2.7.1.33). Genes: coaX (TOL_3472, M5DWN1)
  (R)-pantothenate + ATP = (R)-4'-phosphopantothenate + ADP + H(+) [RHEA:16373]
Step 3 of 5: phosphopantothenoylcysteine decarboxylase (EC 4.1.1.36); phosphopantothenate--cysteine ligase (CTP) (EC 6.3.2.5). Genes: coaBC (TOL_0210, M5DMP2)
  N-[(R)-4-phosphopantothenoyl]-L-cysteine + H(+) = (R)-4'-phosphopantetheine + CO2 [RHEA:16793]
  (R)-4'-phosphopantothenate + L-cysteine + CTP = N-[(R)-4-phosphopantothenoyl]-L-cysteine + CMP + diphosphate + H(+) [RHEA:19397]
Step 4 of 5: pantetheine-phosphate adenylyltransferase (EC 2.7.7.3). Genes: coaD (TOL_0220, M5DMP9)
  (R)-4'-phosphopantetheine + ATP + H(+) = 3'-dephospho-CoA + diphosphate [RHEA:19801]
Step 5 of 5: dephospho-CoA kinase (EC 2.7.1.24). Genes: coaE (TOL_0688, M5DNX1)
  3'-dephospho-CoA + ATP = ADP + CoA + H(+) [RHEA:18245]
